Multi-process regulation > 14-3-3 regulatory system
Lotus japonicus, MapMan bin assignment (MapMan store resource 543)

Identifier: 27.4
Parent bin: Multi-process regulation
Child terms with annotated genes: Multi-process regulation > 14-3-3 regulatory system > 14-3-3 phosphoprotein-binding protein (GRF) (11)

Multi-process regulation > 14-3-3 regulatory system > 14-3-3 phosphoprotein-binding protein (GRF) (11):
lotjagi1g1v0142400, lotjagi1g1v0339500, lotjagi1g1v0348500, lotjagi1g1v0542300, lotjagi1g1v0542400, lotjagi1g1v0551800, lotjagi2g1v0295600, lotjagi3g1v0158300, lotjagi3g1v0450800, lotjagi4g1v0087800, lotjagi4g1v0377600
